Pathway: beta-Alanine metabolism - Carassius auratus (goldfish)
KEGG pathway caua00410
Organism: Carassius auratus (goldfish) (Eukaryotes > Animals > Fishes > Cypriniformes)
Projected from a reference pathway through KEGG orthologs, so not all of it need apply to this organism.
Class: Metabolism > Metabolism of other amino acids

## Pyrimidine degradation, uracil => beta-alanine, thymine => 3-aminoisobutanoate (module M00046, complete in this genome)
Step 1: Uracil <=> 5,6-Dihydrouracil. 5,6-Dihydrouracil + NADP+ <=> Uracil + NADPH + H+ (R00978, EC 1.3.1.2). Catalysed by dihydropyrimidine dehydrogenase (NADP+): 113093832, dpydb (113115806), 113045497, 113045498.
Step 2: 5,6-Dihydrouracil <=> 3-Ureidopropionate. 5,6-Dihydrouracil + H2O <=> 3-Ureidopropionate (R02269, EC 3.5.2.2). Catalysed by dihydropyrimidinase: 113072951, dpys (113059235).
Step 3: 3-Ureidopropionate <=> beta-Alanine. 3-Ureidopropionate + H2O <=> beta-Alanine + CO2 + Ammonia (R00905, EC 3.5.1.6). Catalysed by beta-ureidopropionase: 113107489, 113107698, 113096337.
Step 4: New starting compound: Thymine => (R)-5,6-Dihydrothymine. (R)-5,6-Dihydrothymine + NADP+ <=> Thymine + NADPH + H+ (R01415, EC 1.3.1.2). Catalysed by dihydropyrimidine dehydrogenase (NADP+): 113093832, dpydb, 113045497, 113045498.
Step 5: (R)-5,6-Dihydrothymine => (R)-3-Ureidoisobutyrate. (R)-5,6-Dihydrothymine + H2O <=> (R)-3-Ureidoisobutyrate (R03055, EC 3.5.2.2). Catalysed by dihydropyrimidinase: 113072951, dpys.
Step 6: (R)-3-Ureidoisobutyrate => (R)-3-Amino-2-methylpropanoate. (R)-3-Ureidoisobutyrate + H2O <=> (R)-3-Amino-2-methylpropanoate + CO2 + Ammonia (R04666, EC 3.5.1.6). Catalysed by beta-ureidopropionase: 113107489, 113107698, 113096337.

## Malonate semialdehyde pathway, propanoyl-CoA => acetyl-CoA (module M00013, partly present)
Step 1: Propanoyl-CoA <=> Propenoyl-CoA. Electron-transferring flavoprotein + Propanoyl-CoA <=> Reduced electron-transferring flavoprotein + Propenoyl-CoA (R04432, EC 1.3.8.1). Catalysed by butyryl-CoA dehydrogenase: acads (113110292). Alternatively: Propanoyl-CoA + Oxygen <=> Propenoyl-CoA + Hydrogen peroxide (R12356, EC 1.3.3.6). Catalysed by acyl-CoA oxidase: acox3 (113106599), acox1 (113050726).
Step 2: Propenoyl-CoA <=> 3-Hydroxypropionyl-CoA. 3-Hydroxypropionyl-CoA <=> Propenoyl-CoA + H2O (R03045, EC 4.2.1.17). Catalysed by enoyl-CoA hydratase: 113112716, echs1 (113056990); enoyl-CoA hydratase / 3-hydroxyacyl-CoA dehydrogenase / 3,2-trans-enoyl-CoA isomerase: ehhadh (113108839); enoyl-CoA hydratase / long-chain 3-hydroxyacyl-CoA dehydrogenase: hadhaa (113075076), 113060497, hadhab (113117304).
Step 3: 3-Hydroxypropionyl-CoA <=> 3-Hydroxypropanoate. 3-Hydroxypropanoate + CoA <=> 3-Hydroxypropionyl-CoA + H2O (R03158, EC 3.1.2.4). Catalysed by 3-hydroxyisobutyryl-CoA hydrolase: hibch (113108368), 113053027.
Step 4: 3-Hydroxypropanoate <=> 3-Oxopropanoate. Reaction R01608. No gene is listed for this step.
Step 5: 3-Oxopropanoate => Acetyl-CoA. 3-Oxopropanoate + CoA + NAD+ <=> Acetyl-CoA + CO2 + NADH + H+ (R00705, EC 1.2.1.18, 1.2.1.27). Catalysed by malonate-semialdehyde dehydrogenase (acetylating) / methylmalonate-semialdehyde dehydrogenase: 113060523, 113117074. Alternatively: 3-Oxopropanoate + CoA + NADP+ <=> Acetyl-CoA + CO2 + NADPH + H+ (R00706, EC 1.2.1.18). Catalysed by malonate-semialdehyde dehydrogenase (acetylating) / methylmalonate-semialdehyde dehydrogenase: 113060523, 113117074.

## Further reactions
* beta-Alanine <=> 3-Oxopropanoate. beta-Alanine + 2-Oxoglutarate <=> 3-Oxopropanoate + L-Glutamate (R00908, EC 2.6.1.19). Catalysed by 4-aminobutyrate aminotransferase / (S)-3-amino-2-methylpropionate transaminase: abat (113043039), abat (113046986).
* Carnosine => beta-Alanine + L-Histidine. Carnosine + H2O <=> beta-Alanine + L-Histidine (R01166, EC 3.4.13.18). Catalysed by cytosolic nonspecific dipeptidase: 113120098, 113062240.
* L-Aspartate => beta-Alanine. L-Aspartate <=> beta-Alanine + CO2 (R00489, EC 4.1.1.11, 4.1.1.15). Catalysed by glutamate decarboxylase: gad2 (113042153), 113109128, 113050966, gad3 (113117551), gad1b (113090866), gad1a (113053520), 113065995; sulfinoalanine decarboxylase / aspartate 1-decarboxylase: 113041586, 113071057, 113065676.
* Malonyl-CoA => Acetyl-CoA. Malonyl-CoA <=> Acetyl-CoA + CO2 (R00233, EC 4.1.1.9). Catalysed by malonyl-CoA decarboxylase: 113061438, 113093300, 113118243.
* Spermine => Spermidine + 3-Aminopropanal. Spermine + Oxygen + H2O <=> Spermidine + 3-Aminopropanal + Hydrogen peroxide (R09076, EC 1.5.3.16). Catalysed by spermine oxidase: paox1 (113076353), 113109605, 113081901, 113081902.
* 3-Aminopropanal => beta-Alanine. 3-Aminopropanal + NAD+ + H2O <=> beta-Alanine + NADH + H+ (R00904, EC 1.2.1.3, 1.2.1.5). Catalysed by aldehyde dehydrogenase (NAD+): aldh2.2 (113094266), aldh3a1 (113115132), aldh3a2a (113115133), aldh3a2b (113070070), 113038158, 113045885, 113047182, 113047186; aldehyde dehydrogenase (NAD(P)+): aldh3b1 (113047274), 113047241; aldehyde dehydrogenase family 9 member A1: 113107227, 113069931, aldh9a1b (113046048); aldehyde dehydrogenase family 7 member A1: aldh7a1 (113109506).
* 4-Aminobutyraldehyde => 4-Aminobutanoate. 4-Aminobutyraldehyde + NAD+ + H2O <=> 4-Aminobutanoate + NADH + H+ (R02549, EC 1.2.1.3). Catalysed by aldehyde dehydrogenase (NAD+): aldh2.2, aldh3a1, aldh3a2a, aldh3a2b, 113038158, 113045885, 113047182, 113047186; aldehyde dehydrogenase family 9 member A1: 113107227, 113069931, aldh9a1b; aldehyde dehydrogenase family 7 member A1: aldh7a1.
* 1,3-Diaminopropane => 3-Aminopropanal. 1,3-Diaminopropane + Oxygen + H2O <=> 3-Aminopropanal + Ammonia + Hydrogen peroxide (R03139, EC 1.4.3.21). Catalysed by primary-amine oxidase: 113045412, 113047167.

## Compounds on the reference map, across all species
Acetyl-CoA; L-Aspartate; Malonyl-CoA; beta-Alanine; Propanoyl-CoA; Uracil; L-Histidine; 3-Oxopropanoate; Spermidine; 4-Aminobutanoate; Malonate; Carnosine; 5,6-Dihydrouracil; 4-Aminobutyraldehyde; Spermine; Propynoate; Pantothenate; Propenoyl-CoA; 1,3-Diaminopropane; 3-Hydroxypropanoate; N-Acetyl-beta-alanine; beta-Alanyl-N(pi)-methyl-L-histidine; beta-Alanyl-CoA; 3-Ureidopropionate; D-4'-Phosphopantothenate; Quinolinate; beta-Alanyl-L-arginine; beta-Alanyl-L-lysine; 3-Aminopropanal; 3-Hydroxypropionyl-CoA; beta-Nitropropanoate; 3-Aminopropiononitrile

## Modules complete in this genome
* Pyrimidine degradation, uracil => beta-alanine, thymine => 3-aminoisobutanoate (M00046)

## Related pathways
* Fatty acid biosynthesis; Pyrimidine metabolism; Alanine, aspartate and glutamate metabolism; Arginine and proline metabolism; Propanoate metabolism; Pantothenate and CoA biosynthesis
